Organism: Durio zibethinus
Source: MapMan bin assignment (PLAZA 5.0)

CcmABC complex (1):
Duzib187G1913

Heme chaperone (1):
Duzib128G1702

Apocytochrome-heme assembly complex (2):
Duzib160G0104, Duzib192G1004

MapMan bin: Cellular respiration > oxidative phosphorylation > cytochrome c > CCM cytochrome c maturation system (system I)
Identifier: 2.4.4.2
Parent bin: Cellular respiration > oxidative phosphorylation > cytochrome c
Child terms with annotated genes: Cellular respiration > oxidative phosphorylation > cytochrome c > CCM cytochrome c maturation system (system I) > CcmABC complex (1); Cellular respiration > oxidative phosphorylation > cytochrome c > CCM cytochrome c maturation system (system I) > heme chaperone (CcmE) (1); Cellular respiration > oxidative phosphorylation > cytochrome c > CCM cytochrome c maturation system (system I) > apocytochrome-heme assembly complex (2)
